One subsystem of KBase model GCF_000196855.1, a genome-scale metabolic model of Leuconostoc gasicomitatum LMG 18811: 3 reactions.
The model file names no subsystems; reactions are grouped by the subsystem or pathway that their identifiers have in BiGG, VMH, KEGG or MetaCyc, so a group may be only a fragment of its pathway.

- 1-4-Dihydroxy-2-naphthoate + Farnesylfarnesylgeraniol => CO2 + PPi + 2-Demethylmenaquinol 8 in the cytosol. 1,4-dihydroxy-2-naphthoate octaprenyltransferase (EC 2.5.1.74), no gene assigned.
- S-Adenosyl-L-methionine + 2-Demethylmenaquinol 8 => S-Adenosyl-homocysteine + H+ + Menaquinol 8 in the cytosol. S-adenosylmethione:2-demthylmenaquinole methyltransferase (menaquinone 8) (EC 2.1.1.163), no gene assigned.
- H2O + GTP => Formate + H+ + 7,8-Dihydroneopterin 3'-triphosphate in the cytosol. GTP 7,8-8,9-dihydrolase (EC 3.5.4.16), no gene assigned.

Subsystem: superpathway of chorismate metabolism